Organism: Thioclava nitratireducens 25B10 4, genome GCF_001940525.2 (Alphaproteobacteria); 11 of 12 orthologous groups of one pathway present.

- ModA, ABC-type molybdate transport system, periplasmic component (COG0725): BMG03_RS11795 (WP_099049362.1, 249 aa)
- ModB, ABC-type molybdate transport system, permease component (COG4149): BMG03_RS11800 (WP_075774976.1, 231 aa)
- ModC, ABC-type molybdate transport system, ATPase component (COG4148): BMG03_RS11805 (WP_099049363.1, 358 aa)
- MoaA, GTP 3',8-cyclase MoaA (COG2896; EC 4.1.99.22): BMG03_RS07815 (WP_075774399.1, 335 aa)
- MoaC, Molybdenum cofactor biosynthesis enzyme MoaC (COG0315; EC 4.6.1.17): BMG03_RS14245 (WP_075775658.1, 161 aa)
- MoaE, Molybdopterin synthase catalytic subunit MoaE (COG0314; EC 2.8.1.12): BMG03_RS17420 (WP_075773910.1, 146 aa)
- MoaD, Molybdopterin synthase sulfur carrier subunit MoaD (COG1977; EC 2.8.1.12): BMG03_RS17415 (WP_075773911.1, 82 aa)
- MobA, Molybdopterin-guanine dinucleotide biosynthesis protein A (COG0746; EC 2.7.7.77): BMG03_RS17170 (WP_279627824.1, 200 aa)
- ThiF, Molybdopterin biosynthesis adenylyltransferase (COG0476; EC 2.7.7.80): BMG03_RS04345 (WP_075777273.1, 322 aa), BMG03_RS16285 (WP_075774111.1, 354 aa)
- MoeA, Molybdopterin Mo-transferase (COG0303; EC 2.10.1.1): BMG03_RS14250 (WP_075775747.1, 394 aa)
- MoaB, Molybdopterin adenylyltransferase MoaB/MogA (COG0521; EC 2.7.7.75): BMG03_RS01405 (WP_075775223.1, 178 aa)
Not found in this genome: MobB (COG1763)

Pathway or system: Molybdopterin biosynthesis.
